Acetoin degradation in Sutcliffiella cohnii

Class: Ketone degradation. Proteins placed by automatic annotation (unreviewed entries).

Other members. Genes: BC6307_17085 (A0A223KU54)
